Pyrimidine metabolism in Stanieria cyanosphaera PCC 7437
Subsystem of EMBL GEMs Stanieria cyanosphaera PCC 7437, a genome-scale metabolic model of Stanieria cyanosphaera PCC 7437. It holds 4 reactions and 4 genes.
The model file names no subsystems; reactions are grouped by the subsystem or pathway that their identifiers have in BiGG, VMH, KEGG or MetaCyc, so a group may be only a fragment of its pathway.

1. DCTP deaminase, EC 3.5.4.13
   CTP + H+ + H2O → Ammonium + UTP  (cytosol)
   Genes: WP_015193128.1

2. Nucleoside-triphosphatase (UTP), EC 3.6.1.5
   H2O + UTP → H+ + Phosphate + UDP  (cytosol)
   Genes: WP_015193635.1

3. Pyruvate kinase(5), EC 2.7.1.40
   H+ + IDP + Phosphoenolpyruvate → ITP + Pyruvate  (cytosol)
   Genes: WP_015192399.1

4. Thymidylate synthase (FAD dependent), EC 2.1.1.148
   DUMP + H+ + 5,10-Methylenetetrahydrofolate + NADPH → DTMP + NADP+ + 5,6,7,8-Tetrahydrofolate  (cytosol)
   Genes: WP_015191344.1

Genes: WP_015193128.1, WP_015193635.1, WP_015192399.1, WP_015191344.1